# Other glycan degradation - Sedimentisphaera salicampi
KEGG pathway pbp00511
Organism: Sedimentisphaera salicampi (Prokaryotes > Bacteria > Planctomycetota > Sedimentisphaera)
The steps and any description are KEGG's general ones. This genome's genes are matched to them by orthology.
Class: Metabolism > Glycan biosynthesis and metabolism

## Genes
* nedA_1 (STSP1_00547): Sialidase precursor [K01186; EC 3.2.1.18]
* nedA_2 (STSP1_00548): Sialidase precursor [K01186; EC 3.2.1.18]
* nedA_3 (STSP1_00549): Sialidase precursor [K01186; EC 3.2.1.18]
* lacZ_1 (STSP1_00044): Beta-galactosidase [K01190; EC 3.2.1.23]
* lacZ_5 (STSP1_01329): Beta-galactosidase [K01190; EC 3.2.1.23]
* ebgA_1 (STSP1_00922): Evolved beta-galactosidase subunit alpha [K01190; EC 3.2.1.23]
* ebgA_2 (STSP1_00965): Evolved beta-galactosidase subunit alpha [K01190; EC 3.2.1.23]
* lacZ_10 (STSP1_02198): Beta-galactosidase [K01190; EC 3.2.1.23]
* lacZ_9 (STSP1_02171): Beta-galactosidase [K01190; EC 3.2.1.23]
* ebgA_3 (STSP1_01812): Evolved beta-galactosidase subunit alpha [K01190; EC 3.2.1.23]
* lacZ_7 (STSP1_01971): Beta-galactosidase [K01190; EC 3.2.1.23]
* lacZ_4 (STSP1_00993): Beta-galactosidase [K01190; EC 3.2.1.23]
* lacZ_2 (STSP1_00610): Beta-galactosidase [K01190; EC 3.2.1.23]
* uidA_2 (STSP1_02269): Beta-glucuronidase [K01190; EC 3.2.1.23]
* lacZ_11 (STSP1_02276): Beta-galactosidase [K01190; EC 3.2.1.23]
* mngB_2 (STSP1_00149): Mannosylglycerate hydrolase [K01191; EC 3.2.1.24]
* mngB_3 (STSP1_01070): Mannosylglycerate hydrolase [K01191; EC 3.2.1.24]
* mngB_4 (STSP1_01818): Mannosylglycerate hydrolase [K01191; EC 3.2.1.24]
* STSP1_01575: Alpha-L-fucosidase [K01206; EC 3.2.1.51]
* STSP1_01664: Alpha-L-fucosidase [K01206; EC 3.2.1.51]
* STSP1_00179: Trehalose and maltose hydrolases (possible phosphorylases) [K15923; EC 3.2.1.51]
* STSP1_00623: putative bile acid beta-glucosidase [K17108; EC 3.2.1.45]
